# Araha.24636s0001 targets

Organism: Arabidopsis halleri
Source: PlantRegMap
Method: promoter motif matches that lie in conserved elements or pass the FunTFBS conservation filter

Targets with a functional binding site (FunTFBS) (4):
Araha.15388s0001, Araha.15388s0002, Araha.25299s0013, Araha.7551s0008

Targets with a motif in a conserved element (9):
Araha.18842s0001, Araha.18741s0004, Araha.3034s0026, Araha.11084s0004, Araha.14911s0004, Araha.7834s0015, Araha.24043s0002, Araha.4414s0017, Araha.3809s0001
